One subsystem of Shewanella_hanedai_NWS_MAG_00004__testmultiplegenomes_RAST_fbamodel_SEED_model (TheMEMOLab/SalmonMicrobialGenomeAtlas_SMGA), a genome-scale metabolic model of Shewanella hanedai: 7 reactions and 5 genes.
The model file names no subsystems; reactions are grouped by the subsystem or pathway that their identifiers have in BiGG, VMH, KEGG or MetaCyc, so a group may be only a fragment of its pathway.

1. 6-Phospho-D-gluconate:NADP+ 2-oxidoreductase (decarboxylating), EC 1.1.1.351, 1.1.1.44
   NADP + 6-Phospho-D-gluconate -> NADPH + CO2 + D-Ribulose5-phosphate  (cytosol_0)
   Genes: Shewanella_hanedai_NWS_MAG_00004__testmultiplegenomes.RAST.CDS.2283 or Shewanella_hanedai_NWS_MAG_00004__testmultiplegenomes.RAST.CDS.2283

2. D ribose 5 phosphate aldose ketose isomerase, EC 5.3.1.6
   ribose-5-phosphate <-> D-Ribulose5-phosphate  (cytosol_0)
   Genes: Shewanella_hanedai_NWS_MAG_00004__testmultiplegenomes.RAST.CDS.882

3. D-Ribulose-5-phosphate 3-epimerase, EC 5.1.3.1
   D-Ribulose5-phosphate <-> D-Xylulose5-phosphate  (cytosol_0)
   Genes: Shewanella_hanedai_NWS_MAG_00004__testmultiplegenomes.RAST.CDS.1563

4. 2-Deoxy-D-ribose 1-phosphate 1,5-phosphomutase, EC 5.4.2.7
   deoxyribose-1-phosphate <-> deoxyribose-5-phosphate  (cytosol_0)
   Genes: Shewanella_hanedai_NWS_MAG_00004__testmultiplegenomes.RAST.CDS.1571

5. D-Ribose 1,5-phosphomutase, EC 5.4.2.2, 5.4.2.7
   Ribose 1-phosphate <-> ribose-5-phosphate  (cytosol_0)
   Genes: Shewanella_hanedai_NWS_MAG_00004__testmultiplegenomes.RAST.CDS.1571

6. ATP D ribose 5 phosphate diphosphotransferase, EC 2.7.6.1
   ATP + ribose-5-phosphate <-> AMP + H+ + PRPP  (cytosol_0)
   Genes: Shewanella_hanedai_NWS_MAG_00004__testmultiplegenomes.RAST.CDS.1236

7. sedoheptulose 7 phosphate D glyceraldehyde 3 phosphate glyceronetransferase, EC 2.2.1.2
   D-fructose-6-phosphate + D-Erythrose4-phosphate -> Glyceraldehyde3-phosphate + Sedoheptulose7-phosphate  (cytosol_0)
   Genes: unknown gene

Subsystem: Pentose phosphate pathway